Glycolysis in Pedobacter frigoris

Class: Carbohydrate degradation. Proteins placed by automatic annotation (unreviewed entries).

Sub-pathway: D-glyceraldehyde 3-phosphate and glycerone phosphate from D-glucose
Step 2 of 4: glucose-6-phosphate isomerase (EC 5.3.1.9). Genes: pgi (FA047_09955, A0A4U1CJD4)
  alpha-D-glucose 6-phosphate = beta-D-fructose 6-phosphate [RHEA:11816]
Step 3 of 4: 6-phosphofructokinase (EC 2.7.1.11). Genes: pfkA (FA047_14180, A0A4U1CHZ1), pfkA (FA047_01015, A0A4U1CLL5)
  beta-D-fructose 6-phosphate + ATP = beta-D-fructose 1,6-bisphosphate + ADP + H(+) [RHEA:16109]
Step 4 of 4: fructose-bisphosphate aldolase (EC 4.1.2.13). Genes: fbaA (FA047_18750, A0A4U1CBN6)
  beta-D-fructose 1,6-bisphosphate = D-glyceraldehyde 3-phosphate + dihydroxyacetone phosphate [RHEA:14729]

Sub-pathway: D-glyceraldehyde 3-phosphate from glycerone phosphate
Step 1 of 1: triose-phosphate isomerase (EC 5.3.1.1). Genes: tpiA (FA047_02840, A0A4U1CTH7)
  D-glyceraldehyde 3-phosphate = dihydroxyacetone phosphate [RHEA:18585]

Sub-pathway: pyruvate from D-glyceraldehyde 3-phosphate
Step 2 of 5: phosphoglycerate kinase (EC 2.7.2.3). Genes: pgk (FA047_00690, A0A4U1CV66)
  (2R)-3-phosphoglycerate + ATP = (2R)-3-phospho-glyceroyl phosphate + ADP [RHEA:14801]
Step 3 of 5: phosphoglycerate mutase (2,3-diphosphoglycerate-dependent) (EC 5.4.2.11); phosphoglycerate mutase (2,3-diphosphoglycerate-independent) (EC 5.4.2.12). Genes: gpmI (FA047_18070, A0A4U1CFW5)
  (2R)-2-phosphoglycerate = (2R)-3-phosphoglycerate [RHEA:15901]
Step 4 of 5: phosphopyruvate hydratase (EC 4.2.1.11). Genes: eno (FA047_07850, A0A4U1CIE2)
  (2R)-2-phosphoglycerate = phosphoenolpyruvate + H2O [RHEA:10164]
Step 5 of 5: pyruvate kinase (EC 2.7.1.40). Genes: pyk (FA047_14960, A0A4U1CDM1)
  pyruvate + ATP = phosphoenolpyruvate + ADP + H(+) [RHEA:18157]
